Streptococcus pneumoniae CP2215
===============================

Carbohydrate-active enzymes of this genome, by CAZy family (locus or protein name [GenBank protein]).
Taxonomy ID: 1313
Lineage: cellular organisms; Bacteria; Bacillati; Bacillota; Bacilli; Lactobacillales; Streptococcaceae; Streptococcus
Glycoside Hydrolases (GH) in 36 proteins; GlycosylTransferases (GT) in 30 proteins; Polysaccharide Lyases (PL) in 2 proteins; Carbohydrate Esterases (CE) in 3 proteins; Carbohydrate-Binding Modules (CBM) in 15 proteins

GH1
  DA395_03075 [AVV90922.1]
  DA395_06090 (LacG) [AVV91432.1]
  DA395_03825 (fragment) [AVV91050.1]
  DA395_01675 [AVV90677.1]
  DA395_10205 [AVV92140.1]
GH2+CBM71+CBM71
  DA395_03395 [AVV90977.1]
GH13
  DA395_09330 (TreC) [AVV92018.1]
  DA395_06895 [AVV91574.1]
  DA395_09395 (GtfA) [AVV92029.1]
  DA395_02030 [AVV90740.1]
GH20
  DA395_10900 [AVV92253.1]
GH20+GH20
  DA395_00555 [AVV90476.1]
GH23
  DA395_05260 [AVV91292.1]
GH25
  DA395_05065 [AVV91260.1]
  DA395_07760 [AVV91735.1]
GH29
  DA395_10925 [AVV92258.1]
GH31
  DA395_01880 [AVV90712.1]
GH32
  DA395_08495 [AVV91864.1]
  DA395_08885 [AVV91933.1]
GH35
  DA395_00565 [AVV90478.1]
GH36
  DA395_09415 [AVV92033.1]
GH38
  DA395_10910 [AVV92255.1]
GH73
  DA395_04950 [AVV91239.1]
GH77
  DA395_10710 (MalQ) [AVV92219.1]
GH88
  DA395_01940 [AVV90722.1]
GH92
  DA395_10920 [AVV92257.1]
GH95
  DA395_10995 [AVV92270.1]
GH98+CBM47+CBM47+CBM47
  DA395_10990 [AVV92269.1]
GH101+CBM32
  DA395_02050 [AVV90743.1]
GH125
  DA395_10915 [AVV92256.1]
GT2
  DA395_00960 [AVV90545.1]
  DA395_08715 [AVV91905.1]
  DA395_00635 (fragment) [AVV90489.1]
  DA395_07905 [AVV92395.1]
  DA395_00730 [AVV90505.1]
  DA395_08735 [AVV91909.1]
  DA395_06810 [AVV91557.1]
GT4
  DA395_05430 [AVV91318.1]
  DA395_00955 (fragment) [AVV90544.1]
  DA395_06815 [AVV91558.1]
  DA395_05435 [AVV91319.1]
  DA395_08675 (GtfA) [AVV91897.1]
GT5
  DA395_05665 [AVV91360.1]
GT8
  DA395_02430 (fragment) [AVV90813.1]
  DA395_08670 (GtfB) [AVV91896.1]
  DA395_02435 (fragment) [AVV90814.1]
  DA395_08730 (fragment) [AVV91908.1]
  DA395_08720 [AVV91906.1]
  DA395_08725 [AVV91907.1]
GT8+GT8+GT101
  DA395_08710 [AVV91904.1]
GT28
  DA395_03585 [AVV91010.1]
GT35
  DA395_10705 [AVV92218.1]
GT51
  DA395_02060 [AVV90745.1]
  DA395_10665 [AVV92211.1]
  DA395_10150 [AVV92132.1]
GT113
  DA395_08705 [AVV91903.1]
GT119
  DA395_05390 [AVV91310.1]
  DA395_04175 [AVV91111.1]
GT121
  DA395_09390 [AVV92028.1]
PL8
  DA395_01895 [AVV90715.1]
PL12
  DA395_01965 [AVV90727.1]
CE4
  DA395_07310 [AVV92391.1]
CE7
  DA395_08325 [AVV91834.1]
CE9
  DA395_10375 (NagA) [AVV92172.1]
CBM34+GH13
  DA395_05360 [AVV91308.1]
CBM40+GH33
  DA395_08315 [AVV91832.1]
CBM40+GH33+GH33
  DA395_08290 [AVV91827.1]
CBM41+CBM41+CBM48+GH13
  DA395_01690 [AVV90680.1]
CBM41+CBM48+GH13
  DA395_05635 (PulA) [AVV91355.1]
CBM47
  DA395_04300 (fragment) [AVV91130.1]
  DA395_04305 (fragment) [AVV91131.1]
CBM48+GH13
  DA395_05650 [AVV91357.1]
CBM50
  DA395_00760 [AVV90510.1]
  DA395_10410 [AVV92179.1]